A KEGG organism pathway
Organism: Mycolicibacterium mucogenicum (Prokaryotes > Bacteria > Actinomycetota > Mycolicibacterium)
Derived from the reference map by orthology, which does not show that the pathway is active here.

Reaction sequence 1
(1) Propanoyl-CoA => (S)-Methylmalonyl-CoA. ATP + Propanoyl-CoA + HCO3- <=> ADP + Orthophosphate + (S)-Methylmalonyl-CoA (R01859, EC 6.4.1.3). Catalysed by propionyl-CoA carboxylase alpha subunit: C1S78_004405; acetyl-CoA/propionyl-CoA/long-chain acyl-CoA carboxylase, biotin carboxylase, biotin carboxyl carrier protein: C1S78_020710; acetyl-CoA/propionyl-CoA carboxylase carboxyl transferase subunit: C1S78_009085.
(2) (S)-Methylmalonyl-CoA => (R)-Methylmalonyl-CoA. (R)-Methylmalonyl-CoA <=> (S)-Methylmalonyl-CoA (R02765, EC 5.1.99.1). Catalysed by methylmalonyl-CoA/ethylmalonyl-CoA epimerase: mce (C1S78_006920).
(3) (R)-Methylmalonyl-CoA <=> Succinyl-CoA (R00833, EC 5.4.99.2). Catalysed by methylmalonyl-CoA mutase: mutA (C1S78_013685), scpA (C1S78_013690); methylmalonyl-CoA mutase, N-terminal domain: C1S78_018695; methylmalonyl-CoA mutase, C-terminal domain: C1S78_018690.

Reaction sequence 2 (genes listed for only part of it)
(1) Acetyl-CoA + Oxaloacetate <=> Citrate. Citrate + CoA <=> Acetyl-CoA + H2O + Oxaloacetate (R00351, EC 2.3.3.1). Catalysed by citrate synthase: C1S78_025880, C1S78_003565, C1S78_003585.
(2) Citrate <=> cis-Aconitate. Citrate <=> cis-Aconitate + H2O (R01325, EC 4.2.1.3). Catalysed by aconitate hydratase: acnA (C1S78_013615).
(3) cis-Aconitate <=> Isocitrate. Isocitrate <=> cis-Aconitate + H2O (R01900, EC 4.2.1.3). Catalysed by aconitate hydratase: acnA.
(4) Isocitrate => Glyoxylate. Isocitrate <=> Succinate + Glyoxylate (R00479, EC 4.1.3.1). Catalysed by isocitrate/methylisocitrate lyase: C1S78_015160, aceA (C1S78_024140).
(5) Acetyl-CoA + Glyoxylate <=> (S)-Malate. (S)-Malate + CoA <=> Acetyl-CoA + H2O + Glyoxylate (R00472, EC 2.3.3.9). Catalysed by malate synthase: C1S78_015645.
(6) (S)-Malate <=> Oxaloacetate. Reaction R00342. No gene is listed for this step.

Further reactions
* Acetyl-CoA => Acetoacetyl-CoA. 2 Acetyl-CoA <=> CoA + Acetoacetyl-CoA (R00238, EC 2.3.1.9). Catalysed by acetyl-CoA C-acetyltransferase: C1S78_015510, C1S78_018020, C1S78_019500, C1S78_025185, C1S78_025355, C1S78_025460, C1S78_001145, C1S78_003360, C1S78_003760, C1S78_004045, C1S78_004055, C1S78_004080, C1S78_004320, C1S78_005150, C1S78_006925.
* (2S)-Ethylmalonyl-CoA <=> (2R)-Ethylmalonyl-CoA (R09979, EC 5.1.99.1). Catalysed by methylmalonyl-CoA/ethylmalonyl-CoA epimerase: mce.
* 2-Phosphoglycolate => Glycolate. 2-Phosphoglycolate + H2O <=> Glycolate + Orthophosphate (R01334, EC 3.1.3.18). Catalysed by phosphoglycolate phosphatase: C1S78_009260.
* Glycolate + Oxygen <=> Glyoxylate + Hydrogen peroxide (R00475, EC 1.1.3.15). Catalysed by glycolate dehydrogenase FAD-linked subunit: C1S78_016000, C1S78_006400.
* Hydrogen peroxide => Oxygen. 2 Hydrogen peroxide <=> Oxygen + 2 H2O (R00009, EC 1.11.1.6). Catalysed by catalase: C1S78_012720, C1S78_012740.
* Glycine => L-Serine. 5,10-Methylenetetrahydrofolate + Glycine + H2O <=> Tetrahydrofolate + L-Serine (R00945, EC 2.1.2.1). Catalysed by glycine hydroxymethyltransferase: C1S78_022375, C1S78_005290, C1S78_014115.
* Glycine => Ammonia. Glycine + Tetrahydrofolate + NAD+ <=> 5,10-Methylenetetrahydrofolate + Ammonia + CO2 + NADH + H+ (R01221, EC 1.4.1.27). Catalysed by glycine cleavage system P protein (glycine dehydrogenase): gcvP (C1S78_015655), gcvP (C1S78_014100); dihydrolipoyl dehydrogenase: lpdA (C1S78_024170), lpdA (C1S78_014130); glycine cleavage system T protein (aminomethyltransferase): gcvT (C1S78_009520), gcvT (C1S78_014105); glycine cleavage system H protein: gcvH (C1S78_015680), gcvH (C1S78_014110).
* Oxalate => Formate. Oxalate <=> Formate + CO2 (R00522, EC 4.1.1.2). Catalysed by oxalate decarboxylase: C1S78_010410, C1S78_014755.
* 2-Oxoglutarate + Glyoxylate => 2-Hydroxy-3-oxoadipate. 2-Hydroxy-3-oxoadipate + CO2 <=> 2-Oxoglutarate + Glyoxylate (R00474, EC 2.2.1.5). Catalysed by multifunctional 2-oxoglutarate metabolism enzyme: C1S78_006280.
* Glycolate => Glyoxylate. Glycolate + Acceptor <=> Glyoxylate + Reduced acceptor (R00476, EC 1.1.99.14). Catalysed by glycolate dehydrogenase FAD-linked subunit: C1S78_016000, C1S78_006400.
* L-Glutamate => L-Glutamine. ATP + L-Glutamate + Ammonia <=> ADP + Orthophosphate + L-Glutamine (R00253, EC 6.3.1.2). Catalysed by glutamine synthetase: C1S78_014930, glnT (C1S78_021870), C1S78_029180, C1S78_008290, glnA (C1S78_009425), glnA (C1S78_009460).
* D-Glycerate => 2-Phospho-D-glycerate. D-Glycerate + ATP <=> 2-Phospho-D-glycerate + ADP (R08572, EC 2.7.1.165). Catalysed by glycerate 2-kinase: C1S78_009550.
* Acetate => Acetyl-CoA. ATP + Acetate + CoA <=> AMP + Diphosphate + Acetyl-CoA (R00235, EC 6.2.1.1). Catalysed by acetyl-CoA synthetase: acs (C1S78_026615), C1S78_003650.
* N-Formylderivatives => Formate. Formamide + H2O <=> Formate + Ammonia (R00524, EC 3.5.1.49). Catalysed by formamidase: C1S78_011255.
* N-Formylderivatives => Formate. 10-Formyltetrahydrofolate + H2O <=> Formate + Tetrahydrofolate (R00944, EC 3.5.1.10). Catalysed by formyltetrahydrofolate deformylase: purU (C1S78_017310).

Compounds on the reference map, across all species
Oxygen; CO2; Ammonia; Pyruvate; Acetyl-CoA; L-Glutamate; 2-Oxoglutarate; Hydrogen peroxide; Acetate; Oxaloacetate; Glycine; Succinate; Glyoxylate; Formate; L-Glutamine; L-Serine; Succinyl-CoA; Propanoyl-CoA; Glycerone phosphate; Butanoyl-CoA; (S)-Malate; Citrate; Glycolate; Hydroxypyruvate; 3-Phospho-D-glycerate; Oxalate; D-Glycerate; Glycolaldehyde; Isocitrate; Oxalyl-CoA; Acetoacetyl-CoA; cis-Aconitate; meso-Tartaric acid; 2-Phospho-D-glycerate; (S)-Methylmalonyl-CoA; Formyl-CoA; Crotonoyl-CoA; Pentanoyl-CoA; (R,R)-Tartaric acid; Dihydroxyfumarate; 2-Phosphoglycolate; 4-Hydroxy-2-oxoglutarate; 2-Hydroxy-3-oxopropanoate; D-Ribulose 1,5-bisphosphate; (R)-Methylmalonyl-CoA; Ethylene glycol; Mesaconate; 3-Ethylmalate; 3-Oxalomalate; 3-Propylmalate; Formyl phosphate; 2-Hydroxy-3-oxoadipate; 2-Hydroxy-3-oxosuccinate; trans-2,3-Epoxysuccinate; (R)-3-Hydroxybutanoyl-CoA; L-threo-3-Methylaspartate; L-Malyl-CoA; L-erythro-3-Methylmalyl-CoA; 2-Methylfumaryl-CoA; N-Formylderivatives; (2S)-Ethylmalonyl-CoA; (2S)-Methylsuccinyl-CoA; (2R)-Ethylmalonyl-CoA; D-Ribulose 1-phosphate

Name of this pathway: Glyoxylate and dicarboxylate metabolism - Mycolicibacterium mucogenicum
KEGG pathway mmuc00630
Class: Metabolism > Carbohydrate metabolism

Modules complete in this genome
* Propanoyl-CoA metabolism, propanoyl-CoA => succinyl-CoA (M00741)
* Glycine cleavage system (M00621)

Related pathways
* Glycolysis / Gluconeogenesis; Citrate cycle (TCA cycle); Pentose phosphate pathway; Ascorbate and aldarate metabolism; Fatty acid degradation; Purine metabolism; Alanine, aspartate and glutamate metabolism; Glycine, serine and threonine metabolism; Pyruvate metabolism; Vitamin B6 metabolism; Nitrogen metabolism
